Endometrial cancer - Cervus canadensis (wapiti)
KEGG pathway ccad05213
Organism: Cervus canadensis (wapiti) (Eukaryotes > Animals > Mammals > Artiodactyla)
Genes are placed on KEGG's reference pathway by orthology. The organism may not use every step.
Class: Human Diseases > Cancer: specific types

Endometrial cancer (EC) is the most common gynaecological malignancy and the fourth most common malignancy in women in the developed world after breast, colorectal and lung cancer. Two types of endometrial carcinoma are distinguished with respect to biology and clinical course. Type-I carcinoma is related to hyperestrogenism by association with endometrial hyperplasia, frequent expression of estrogen and progesterone receptors and younger age, whereas type-II carcinoma is unrelated to estrogen, associated with atrophic endometrium, frequent lack of estrogen and progesterone receptors and older age. The morphologic differences in these cancers are mirrored in their molecular genetic profile with type I showing defects in DNA-mismatch repair and mutations in PTEN, K-ras, and beta-catenin, and type II showing aneuploidy, p53 mutations, and her2/neu amplification.

Interactions and regulation (reference wiring, genes placed by orthology):
- Key: -> activation, -| inhibition, => induced expression, =| repressed expression, --- binding, -+- dissociation, ..> indirect effect, -/- lost interaction, ... state change.
- PTEN -/- Phosphatidylinositol-3,4,5-trisphosphate
- EGF -> EGFR
- EGFR -> PIK3CA group (PIK3CA, PIK3CD, PIK3R3, PIK3R2, PIK3R1, 122445271 [PIK3CA_B_D]); GRB2
- GRB2 -> SOS1/SOS2
- SOS1/SOS2 -> HRAS group (HRAS, KRAS, NRAS, 122446047 [KRAS])
- HRAS group -> BRAF/RAF1/ARAF
- BRAF/RAF1/ARAF -> MAP2K1 group (MAP2K1, 122440231 [MAP2K2], 122440910 [MAP2K2], 122446062 [MAP2K2]) (phosphorylation)
- MAP2K1 group -> MAPK3/MAPK1/122447261 [ERK] (phosphorylation)
- MAPK3/MAPK1/122447261 [ERK] -> ELK1 (phosphorylation)
- PIK3CA group is linked to PDPK1 and ILK via Phosphatidylinositol-3,4,5-trisphosphate
- ILK -> AKT2/AKT3/AKT1 (phosphorylation)
- AKT2/AKT3/AKT1 -| CASP9; BAD; FOXO3 (phosphorylation)
- PDPK1 -> AKT2/AKT3/AKT1 (phosphorylation)
- KRAS/122446047 [KRAS] -> BRAF/RAF1/ARAF
- the complex of AXIN1/AXIN2 + GSK3B + APC2/APC -/- CTNNB1
- CTNNB1 -> TCF7 group (TCF7, TCF7L1, TCF7L2, LEF1)
- TCF7 group => MYC; CCND1
- TP53 -/- CDKN1A; GADD45G/GADD45A/GADD45B; BAX; BAK1; DDB2; POLK

Genes:
- PIK3CA (122444906): phosphatidylinositol 4,5-bisphosphate 3-kinase catalytic subunit alpha isoform [K00922; EC 2.7.1.153]
- 122445271: phosphatidylinositol 4 [K00922; EC 2.7.1.153]
- PIK3CD (122451688): phosphatidylinositol 4,5-bisphosphate 3-kinase catalytic subunit delta isoform isoform X1 [K00922; EC 2.7.1.153]
- PTEN (122446193): phosphatidylinositol 3,4,5-trisphosphate 3-phosphatase and dual-specificity protein phosphatase PTEN isoform X1 [K01110; EC 3.1.3.16, 3.1.3.48, 3.1.3.67]
- APC2 (122439955): adenomatous polyposis coli protein 2 isoform X1 [K02085]
- APC (122442941): adenomatous polyposis coli protein isoform X1 [K02085]
- CTNNB1 (122425067): catenin beta-1 [K02105]
- AXIN1 (122433487): axin-1 isoform X1 [K02157]
- BAD (122430652): bcl2-associated agonist of cell death [K02158]
- BAX (122421035): apoptosis regulator BAX isoform X1 [K02159]
- TCF7 (122439921): transcription factor 7 isoform X1 [K02620]
- PIK3R3 (122437038): phosphatidylinositol 3-kinase regulatory subunit gamma isoform X1 [K02649]
- PIK3R2 (122440740): LOW QUALITY PROTEIN: phosphatidylinositol 3-kinase regulatory subunit beta [K02649]
- PIK3R1 (122454626): phosphatidylinositol 3-kinase regulatory subunit alpha isoform X1 [K02649]
- HRAS (122430591): GTPase HRas isoform X1 [K02833]
- GSK3B (122445589): glycogen synthase kinase-3 beta isoform X1 [K03083; EC 2.7.11.26]
- SOS1 (122441591): son of sevenless homolog 1 isoform X1 [K03099]
- SOS2 (122443464): son of sevenless homolog 2 isoform X1 [K03099]
- POLK (122442982): DNA polymerase kappa [K03511; EC 2.7.7.7]
- EGF (122422171): LOW QUALITY PROTEIN: pro-epidermal growth factor [K04357]
- EGFR (122424243): epidermal growth factor receptor [K04361; EC 2.7.10.1]
- GRB2 (122436698): growth factor receptor-bound protein 2 [K04364]
- BRAF (122438725): serine/threonine-protein kinase B-raf isoform X1 [K04365; EC 2.7.11.1]
- RAF1 (122425059): RAF proto-oncogene serine/threonine-protein kinase isoform X1 [K04366; EC 2.7.11.1]
- MAP2K1 (122443062): dual specificity mitogen-activated protein kinase kinase 1 isoform X1 [K04368; EC 2.7.12.2]
- 122440231: dual specificity mitogen-activated protein kinase kinase 2-like [K04369; EC 2.7.12.2]
- 122440910: dual specificity mitogen-activated protein kinase kinase 2-like [K04369; EC 2.7.12.2]
- 122446062: LOW QUALITY PROTEIN: dual specificity mitogen-activated protein kinase kinase 2-like [K04369; EC 2.7.12.2]
- MAPK3 (122433033): mitogen-activated protein kinase 3 [K04371; EC 2.7.11.24]
- 122447261: mitogen-activated protein kinase 1-like [K04371; EC 2.7.11.24]
- MAPK1 (122455309): mitogen-activated protein kinase 1 [K04371; EC 2.7.11.24]
- ELK1 (122434868): ETS domain-containing protein Elk-1 [K04375]
- MYC (122451212): myc proto-oncogene protein [K04377]
- AXIN2 (122425340): axin-2 isoform X1 [K04385]
- CASP9 (122452241): caspase-9 [K04399; EC 3.4.22.62]
- GADD45G (122432031): growth arrest and DNA damage-inducible protein GADD45 gamma [K04402]
- GADD45A (122436847): growth arrest and DNA damage-inducible protein GADD45 alpha [K04402]
- GADD45B (122440181): growth arrest and DNA damage-inducible protein GADD45 beta [K04402]
- TP53 (122445826): cellular tumor antigen P53 [K04451]
- AKT2 (122420500): RAC-beta serine/threonine-protein kinase [K04456; EC 2.7.11.1]
- AKT3 (122452448): RAC-gamma serine/threonine-protein kinase isoform X1 [K04456; EC 2.7.11.1]
- AKT1 (122455107): RAC-alpha serine/threonine-protein kinase [K04456; EC 2.7.11.1]
- TCF7L1 (122441729): transcription factor 7-like 1 isoform X1 [K04490]
- TCF7L2 (122445909): transcription factor 7-like 2 isoform X1 [K04491]
- LEF1 (122422034): lymphoid enhancer-binding factor 1 isoform X1 [K04492]
- CCND1 (122430666): G1/S-specific cyclin-D1 isoform X1 [K04503]
- CDH1 (122421517): cadherin-1 isoform X1 [K05689]
- CTNNA1 (122439856): catenin alpha-1 [K05691]
- CTNNA2 (122441796): catenin alpha-2 isoform X1 [K05691]
- CTNNA3 (122446497): catenin alpha-3 isoform X1 [K05691]
- ILK (122449497): integrin-linked protein kinase [K06272; EC 2.7.11.1]
- PDPK1 (122432732): 3-phosphoinositide-dependent protein kinase 1 [K06276; EC 2.7.11.1]
- CDKN1A (122429747): cyclin-dependent kinase inhibitor 1 [K06625]
- KRAS (122423876): GTPase KRas isoform X1 [K07827]
- 122446047: GTPase KRas [K07827]
- NRAS (122435924): GTPase NRas [K07828]
- MLH1 (122424450): DNA mismatch repair protein Mlh1 isoform X1 [K08734]
- ARAF (122434589): serine/threonine-protein kinase A-Raf isoform X1 [K08845; EC 2.7.11.1]
- FOXO3 (122422901): forkhead box protein O3 isoform X1 [K09408]
- DDB2 (122450465): DNA damage-binding protein 2 isoform X1 [K10140]
- BAK1 (122430151): bcl-2 homologous antagonist/killer [K14021]
